KDO(2)-lipid A biosynthesis in Pukyongiella litopenaei

Class: Glycolipid biosynthesis. Proteins placed by automatic annotation (unreviewed entries).

Other members. Genes: acpP (C6Y53_12895, A0A2S0MRM4)
